EMBL GEMs Legionella massiliensis LegA: Cysteine Metabolism
Organism: Legionella massiliensis LegA
13 reactions and 15 genes.
The model file names no subsystems; reactions are grouped by the subsystem or pathway that their identifiers have in BiGG, VMH, KEGG or MetaCyc, so a group may be only a fragment of its pathway.

reaction | equation | compartment | EC | gene rule | PMID
AMPTASECG: Alanyl aminopeptidase (cys-gly) | Cys-Gly + H2O => L-Cysteine + Glycine | cytosol | 3.4.13.18 | WP_043872586.1 or WP_043873393.1 or WP_043873399.1 or WP_044011743.1 | -
AHSERL4: Cysteine synthase  Thiosulfate | O-Acetyl-L-serine + Reduced thioredoxin + Thiosulfate <=> Acetate + L-Cysteine + H+ + Sulfite + Oxidized thioredoxin | cytosol | 2.5.1.47, 2.5.1.49, 4.2.99.8 | - | -
CYSDS: Cysteine Desulfhydrase | L-Cysteine + H2O => Hydrogen sulfide + Ammonium + Pyruvate | cytosol | 4.4.1.8 | WP_043873712.1 | -
CYSS: Cysteine synthase | O-Acetyl-L-serine + Hydrogen sulfide => Acetate + L-Cysteine + H+ | cytosol | 2.5.1.65 | WP_044012158.1 | -
CYSDSF: Cysteine desulfurase | L-Cysteine => L-Alanine + Sulfur | cytosol | - | WP_044011743.1 | -
SADT2: Sulfate adenyltransferase | ATP + GTP + H2O + Sulfate => Adenosine 5'-phosphosulfate + GDP + Phosphate + Diphosphate | cytosol | 2.7.7.4 | WP_043874523.1 or (WP_043874310.1 and WP_081935115.1) | -
ADSK: Adenylyl-sulfate kinase | Adenosine 5'-phosphosulfate + ATP => ADP + H+ + 3'-Phosphoadenylyl sulfate | cytosol | 2.7.1.25 | WP_044011658.1 | -
PAPSR: Phosphoadenylyl-sulfate reductase (thioredoxin) | 3'-Phosphoadenylyl sulfate + Reduced thioredoxin => 2 H+ + Adenosine 3',5'-bisphosphate + Sulfite + Oxidized thioredoxin | cytosol | 1.8.4.8 | WP_043872789.1 or WP_044012312.1 | -
BPNT: 3',5'-bisphosphate nucleotidase | H2O + Adenosine 3',5'-bisphosphate => AMP + Phosphate | cytosol | 3.1.3.7 | - | -
PAPSR2: Phosphoadenylyl-sulfate reductase (glutaredoxin) | Glutaredoxin (reduced) + 3'-Phosphoadenylyl sulfate => Glutaredoxin (oxidized) + 2 H+ + Adenosine 3',5'-bisphosphate + Sulfite | cytosol | 1.8.4.8 | WP_043873309.1 or WP_043873645.1 | -
SERAT: Serine O-acetyltransferase | Acetyl-CoA + L-Serine <=> O-Acetyl-L-serine + CoA | cytosol | 2.3.1.30 | - | -
SLCYSS: O-acetyl-L-serine sulfhydrylase | O-Acetyl-L-serine + Thiosulfate => Acetate + S-Sulfo-L-cysteine | cytosol | 2.5.1.47 | WP_044011730.1 | -
SCYSSL: S-sulfo-L-cysteine sulfite lyase | 2 Reduced glutathione + S-Sulfo-L-cysteine => L-Cysteine + Oxidized glutathione + H+ + Sulfite | cytosol | - | - | -

Genes: WP_044011658.1, WP_043872586.1, WP_043873393.1, WP_043873399.1, WP_044011743.1, WP_043873712.1, WP_044012158.1, WP_043872789.1, WP_044012312.1, WP_043873309.1, WP_043873645.1, WP_043874523.1, WP_043874310.1, WP_081935115.1, WP_044011730.1